A KEGG organism pathway
Organism: Dipodomys spectabilis (banner-tailed kangaroo rat) (Eukaryotes > Animals > Mammals > Rodents)
Derived from the reference map by orthology, which does not show that the pathway is active here.

[Reaction sequence 1]
(1) [Protein]-L-serine + UDP-N-acetyl-D-galactosamine => Tn antigen. UDP-N-acetyl-D-galactosamine + [Protein]-L-serine <=> UDP + Tn antigen (R05907, EC 2.4.1.41). Catalysed by polypeptide N-acetylgalactosaminyltransferase: Galnt6 (122098349), Galnt9 (122102032), Galnt1 (122104275), Galntl5 (122105856), Galnt11 (122105864), Galnt15 (122108029), Galnt13 (122110813), Galnt5 (122110821), Galnt2 (122113198), Galnt17 (122114836), Galnt18 (122117824), Galnt10 (122118552), Galnt16 (122118722), 122119184, Galnt3 (122120126), Galnt14 (122122521), Galnt12 (122123545), Galnt7 (122126497), Galntl6 (122127678).
(2) Tn antigen => Thomsen-Friedenreich antigen. UDP-D-galactose + Tn antigen <=> UDP + Thomsen-Friedenreich antigen (R05908, EC 2.4.1.122). Catalysed by glycoprotein-N-acetylgalactosamine 3-beta-galactosyltransferase: C1galt1 (122121772); C1GALT1-specific chaperone 1: C1galt1c1 (122095396), C1galt1c1l (122104562).
(3) Thomsen-Friedenreich antigen => (Gal)1 (GalNAc)1 (GlcNAc)1 (Ser/Thr)1. UDP-N-acetyl-D-glucosamine + Thomsen-Friedenreich antigen <=> UDP + G00025 (R05912, EC 2.4.1.102). Catalysed by beta-1,3-galactosyl-O-glycosyl-glycoprotein beta-1,6-N-acetylglucosaminyltransferase: Gcnt1 (122095132); N-acetylglucosaminyltransferase 3, mucin type: Gcnt3 (122114538); beta-1,6-N-acetylglucosaminyltransferase 4: Gcnt4 (122117240).
(4) From the product of step 1: Tn antigen => (GalNAc)1 (GlcNAc)1 (Ser/Thr)1. UDP-N-acetyl-D-glucosamine + Tn antigen <=> UDP + G00028 (R05909, EC 2.4.1.147). Catalysed by acetylgalactosaminyl-O-glycosyl-glycoprotein beta-1,3-N-acetylglucosaminyltransferase: B3gnt6 (122115782).
(5) (GalNAc)1 (GlcNAc)1 (Ser/Thr)1 => (GalNAc)1 (GlcNAc)2 (Ser/Thr)1. UDP-N-acetyl-D-glucosamine + G00028 <=> UDP + G00029 (R05915, EC 2.4.1.148). Catalysed by N-acetylglucosaminyltransferase 3, mucin type: Gcnt3.
(6) From the product of step 1: Tn antigen => (GalNAc)1 (GlcNAc)1 (Ser/Thr)1. UDP-N-acetyl-D-glucosamine + Tn antigen <=> UDP + G00031 (R05910, EC 2.4.1.102). Catalysed by beta-1,3-galactosyl-O-glycosyl-glycoprotein beta-1,6-N-acetylglucosaminyltransferase: Gcnt1.

[Further reactions]
* Tn antigen => Sialyl-Tn antigen. CMP-N-acetylneuraminate + Tn antigen <=> CMP + Sialyl-Tn antigen (R05911, EC 2.4.3.3). Catalysed by alpha-N-acetylgalactosaminide alpha-2,6-sialyltransferase (sialyltransferase 7A): St6galnac1 (122128362).
* Thomsen-Friedenreich antigen => Sialyl T antigen. CMP-N-acetylneuraminate + Thomsen-Friedenreich antigen <=> CMP + Sialyl T antigen (R05913, EC 2.4.3.4). Catalysed by beta-galactoside alpha-2,3-sialyltransferase (sialyltransferase 4A): St3gal1 (122125365); beta-galactoside alpha-2,3-sialyltransferase (sialyltransferase 4B): St3gal2 (122126145).
* Sialyl T antigen => (Gal)1 (GalNAc)1 (Neu5Ac)2 (Ser/Thr)1. CMP-N-acetylneuraminate + Sialyl T antigen <=> CMP + G00027 (R05914, EC 2.4.3.3, 2.4.3.7). Catalysed by N-acetylgalactosaminide alpha-2,6-sialyltransferase (sialyltransferase 7C): St6galnac3 (122112725); N-acetylgalactosaminide alpha-2,6-sialyltransferase (sialyltransferase 7D): St6galnac4 (122108893); alpha-N-acetylgalactosaminide alpha-2,6-sialyltransferase (sialyltransferase 7A): St6galnac1; alpha-N-acetylgalactosaminide alpha-2,6-sialyltransferase (sialyltransferase 7B): St6galnac2 (122128396).
* Thomsen-Friedenreich antigen => (Gal)1 (GalNAc)1 (Neu5Ac)1 (Ser/Thr)1. CMP-N-acetylneuraminate + Thomsen-Friedenreich antigen <=> CMP + G10794 (R12704, EC 2.4.3.3). Catalysed by alpha-N-acetylgalactosaminide alpha-2,6-sialyltransferase (sialyltransferase 7A): St6galnac1; alpha-N-acetylgalactosaminide alpha-2,6-sialyltransferase (sialyltransferase 7B): St6galnac2.
* Thomsen-Friedenreich antigen => (Gal)1 (GalNAc)1 (GlcNAc)1 (Ser/Thr)1. UDP-N-acetyl-D-glucosamine + Thomsen-Friedenreich antigen <=> UDP + G13153 (R12705). Catalysed by beta-1,3-N-acetylglucosaminyltransferase 3: B3gnt3 (122100853).
* (GalNAc)1 (GlcNAc)1 (Ser/Thr)1 => (Gal)1 (GalNAc)1 (GlcNAc)1 (Ser/Thr)1. UDP-D-galactose + G00031 <=> UDP + G00032 (R07628, EC 2.4.1.-). Catalysed by beta-1,4-galactosyltransferase 5: B4galt5 (122127904).

The pathway described above: Mucin type O-glycan biosynthesis - Dipodomys spectabilis (banner-tailed kangaroo rat)
KEGG pathway dsp00512
Class: Metabolism > Glycan biosynthesis and metabolism

[Modules complete in this genome]
* O-glycan biosynthesis, mucin type core (M00056)
